MapMan bin: Amino acid metabolism > biosynthesis > aspartate family > aspartate-derived amino acids > isoleucine > valine/leucine/isoleucine aminotransferase
Species: Solanum lycopersicum
Database: MapMan bin assignment (PLAZA 5.0)
Identifier: 4.1.2.2.8.6
Parent bin: Amino acid metabolism > biosynthesis > aspartate family > aspartate-derived amino acids > isoleucine

Genes assigned to this bin (6):
- Solyc04g077240.4
- LOC101265804 (branched-chain amino acid aminotransferase 2, chloroplastic-like)
- Solyc02g091970.4
- LOC101254608 (branched-chain-amino-acid aminotransferase 2, chloroplastic-like)
- LOC101261313 (branched-chain-amino-acid aminotransferase 2, chloroplastic-like)
- LOC101253875 (branched-chain-amino-acid aminotransferase 2, chloroplastic)
